AGORA2 Enterobacter ludwigii UW5: Reactions with no subsystem
Organism: Enterobacter ludwigii UW5
25 reactions and 13 genes.

reaction | equation | compartment | EC | gene rule | PMID
ATP synthase (four protons for one ATP), periplasmatic | ADP [cytosol] + 4 H+ [periplasm] + phosphate [cytosol] → ATP [cytosol] + H2O [cytosol] + 3 H+ [cytosol] | several | - | - | -
cytochrome oxidase bd (ubiquinol-8: 2 protons), periplasmatic | 2 H+ [cytosol] + 0.5 O2 [cytosol] + Ubiquinol-8 [cytosol] → H2O [cytosol] + 2 H+ [periplasm] + Ubiquinone-8 [cytosol] | several | - | - | -
formate dehydrogenase (quinone-8: 2 protons), periplasmatic | Formate [cytosol] + 3 H+ [cytosol] + Ubiquinone-8 [cytosol] → CO2 [cytosol] + 2 H+ [periplasm] + Ubiquinol-8 [cytosol] | several | - | - | -
FMNH2-dependent monooxygenase | Reduced FMN + Isethionic acid + O2 → FMN + glycolaldehyde + H2O + H+ + Sulfite | cytosol | 1.14.14.5 | Enterobacter_ludwigii_UW5__.RAST.CDS.1967 | -
FMNH2-dependent monooxygenase (methanesulfonate) | Reduced FMN + methanesulfonate + O2 → formaldehyde + FMN + H2O + H+ + Sulfite | cytosol | 1.14.14.34, 1.14.14.5, 1.14.14. | Enterobacter_ludwigii_UW5__.RAST.CDS.1967 | -
FMNH2-dependent monooxygenase (ethanesulfonate) | ethanesulfonate + Reduced FMN + O2 → Acetaldehyde + FMN + H2O + H+ + Sulfite | cytosol | - | Enterobacter_ludwigii_UW5__.RAST.CDS.1967 | -
FMNH2-dependent monooxygenase (butanesulfonate) | butanesulfonate + Reduced FMN + O2 → Butanal + FMN + H2O + H+ + Sulfite | cytosol | 1.14.14.5 | Enterobacter_ludwigii_UW5__.RAST.CDS.1967 | -
FMN-dependent monooxygenase (hexanesulfonate) | Reduced FMN + hexanesulfonate + O2 → FMN + H2O + H+ + hexanal + Sulfite | cytosol | - | Enterobacter_ludwigii_UW5__.RAST.CDS.1967 | -
FMNH2-dependent monooxygenase (sulfoacetate) | Reduced FMN + O2 + sulfoacetate → FMN + glyoxylate + H2O + H+ + Sulfite | cytosol | - | Enterobacter_ludwigii_UW5__.RAST.CDS.1967 | -
frdo | Reduced ferredoxin + NADP+ → Oxidized ferredoxin + H+ + NADPH | cytosol | 1.18.1.2 | Enterobacter_ludwigii_UW5__.RAST.CDS.304 | -
hydrogenase (ubiquinone-8: 2 protons), periplasmatic | Hydrogen [cytosol] + 2 H+ [cytosol] + Ubiquinone-8 [cytosol] → 2 H+ [periplasm] + Ubiquinol-8 [cytosol] | several | - | - | -
NADH dehydrogenase (ubiquinone-8 ) | H+ + NADH + Ubiquinone-8 → NAD+ + Ubiquinol-8 | cytosol | 1.6.5.3 | Enterobacter_ludwigii_UW5__.RAST.CDS.2814 or Enterobacter_ludwigii_UW5__.RAST.CDS.2166 or Enterobacter_ludwigii_UW5__.RAST.CDS.2992 | -
NADH dehydrogenase (ubiquinone-8 & 3.5 protons), periplasmatic | 4.5 H+ [cytosol] + NADH [cytosol] + Ubiquinone-8 [cytosol] → 3.5 H+ [periplasm] + NAD+ [cytosol] + Ubiquinol-8 [cytosol] | several | - | - | -
Nitrate reductase (Ubiquinol-8), periplasmatic | 2 H+ [cytosol] + Nitrate [cytosol] + Ubiquinol-8 [cytosol] → H2O [cytosol] + 2 H+ [periplasm] + Nitrite [cytosol] + Ubiquinone-8 [cytosol] | several | - | - | -
nitrite Reductase (NADH) | 5 H+ + 3 NADH + Nitrite → 2 H2O + 3 NAD+ + Ammonium | cytosol | 1.7.1.15 | Enterobacter_ludwigii_UW5__.RAST.CDS.39 and (Enterobacter_ludwigii_UW5__.RAST.CDS.3067 or Enterobacter_ludwigii_UW5__.RAST.CDS.38) and Enterobacter_ludwigii_UW5__.RAST.CDS.3066 | -
Nitrite reductase (NADP) | 5 H+ + 3 NADPH + Nitrite → 2 H2O + 3 NADP+ + Ammonium | cytosol | 1.7.1.4 | (Enterobacter_ludwigii_UW5__.RAST.CDS.3067 or Enterobacter_ludwigii_UW5__.RAST.CDS.38) or Enterobacter_ludwigii_UW5__.RAST.CDS.39 | -
cytochrome oxidase bd (menaquinol-8: 2 protons), periplasmatic | 2 H+ [cytosol] + Menaquinol 8 [cytosol] + 0.5 O2 [cytosol] → H2O [cytosol] + 2 H+ [periplasm] + Menaquinone 8 [cytosol] | several | - | - | -
NADH dehydrogenase (menaquinone-8 & 0 protons) | H+ + Menaquinone 8 + NADH → Menaquinol 8 + NAD+ | cytosol | 1.6.5.3 | Enterobacter_ludwigii_UW5__.RAST.CDS.2814 or Enterobacter_ludwigii_UW5__.RAST.CDS.2166 or Enterobacter_ludwigii_UW5__.RAST.CDS.2992 | -
Dimethyl sulfoxide reductase (Menaquinol 8) | Dimethyl sulfoxide + Menaquinol 8 → Dimethyl sulfide + H2O + Menaquinone 8 | cytosol | 1.8.5.3 | Enterobacter_ludwigii_UW5__.RAST.CDS.1927 and Enterobacter_ludwigii_UW5__.RAST.CDS.1929 and (Enterobacter_ludwigii_UW5__.RAST.CDS.1928 or Enterobacter_ludwigii_UW5__.RAST.CDS.2556) | -
bio1 | 0.0030965 10-Formyltetrahydrofolate + 0.0030965 2-Demethylmenaquinone 8 + 0.0030965 5-Methyltetrahydrofolate + 0.0030965 acyl carrier protein + 0.025011 Peptidoglycan polymer (n subunits) + 0.0030965 Adenosylcobalamin + 0.42793 L-alanine + 0.0030965 S-Adenosyl-L-methionine + 0.2467 L-arginine + 0.20083 L-asparagine + 0.20083 L-aspartate + 40.1102 ATP + 0.0030965 calcium(2+) + 0.0030965 Chloride + 0.010648 cardiolipin (tetraoctadecanoyl, n-C18:0) + 0.010648 cardiolipin (14-methyl-hexadecanoyl, anteiso-C17) + 0.010648 cardiolipin (15-methyl-hexadecanoyl, iso-C17) + 0.0030965 CoA + 0.0030965 Co2+ + 0.025011 core oligosaccharide lipid A + 0.084104 CTP + 0.0030965 Cu2+ + 0.076147 L-cysteine + 0.01459 dATP + 0.01745 dCTP + 0.01745 dGTP + DNA replication + 0.02504 dTDP-L-rhamnose + 0.01459 dTTP + 0.0030965 FAD + 0.0030965 Fe2+ + 0.0030965 Fe3+ + 0.21909 L-glutamine + 0.21909 L-glutamate + 0.50987 Glycine + 0.0030965 Reduced glutathione + 0.13541 GTP + 35.5403 H2O + 0.079264 L-histidine + 0.2418 L-isoleucine + 0.0030965 potassium + 0.02504 KDO(2)-lipid IV(A) with laurate + 0.37539 L-leucine + 0.28544 L-lysine + 0.1278 L-methionine + 0.0030965 magnesium + 0.0030965 Mn2+ + 0.0030965 Menaquinone 8 + 0.0030965 NAD+ + 0.0030965 NADP+ + 0.010648 phosphatidylethanolamine (dioctadecanoyl, n-C18:0) + 0.010648 Phosphatidylethanolamine (14-methyl-hexadecanoyl, anteiso-C17) + 0.010648 Phosphatidylethanolamine (15-methyl-hexadecanoyl, iso-C17) + 0.010648 Phosphatidylglycerol (dioctadecanoyl, n-C18:0) + 0.010648 Phosphatidylglycerol (14-methyl-hexadecanoyl, anteiso-C17) + 0.010648 Phosphatidylglycerol (15-methyl-hexadecanoyl, iso-C17) + 0.15452 L-phenylalanine + 0.0030965 Protoheme + 0.18435 L-proline + Protein biosynthesis + 0.0030965 Putrescine + 0.0030965 Pyridoxal 5-phosphate + 0.0030965 Ubiquinone-8 + 0.0030965 Riboflavin + RNA transcription + 0.17946 L-serine + 0.0030965 Siroheme + 0.0030965 sulfate + 0.0030965 Spermidine + 0.0030965 5,6,7,8-Tetrahydrofolate + 0.0030965 Thiamine diphosphate + 0.21107 L-threonine + 0.047202 L-tryptophan + 0.12068 L-tyrosine + 0.025011 Undecaprenyl diphosphate + 0.090832 UTP + 0.35223 L-valine + 0.0030965 Zinc → 0.025011 Peptidoglycan polymer (n-1 subunits) + 40 ADP + 0.0030965 apoprotein + Produced biomass + 0.0030965 Cobinamide + 0.0030965 5,6-Dimethylbenzimidazole + 40 H+ + 39.9969 phosphate + 0.4846 Diphosphate | cytosol | - | - | -
Nitrate reductase (Menaquinol-8), periplasmatic | 2 H+ [cytosol] + Menaquinol 8 [cytosol] + Nitrate [cytosol] → H2O [cytosol] + 2 H+ [periplasm] + Menaquinone 8 [cytosol] + Nitrite [cytosol] | several | - | - | -
Trimethylamine N-oxide reductase (menaquinol 8) | H+ + Menaquinol 8 + Trimethylamine N-oxide → H2O + Menaquinone 8 + trimethylamine | cytosol | 1.6.6.9 | Enterobacter_ludwigii_UW5__.RAST.CDS.1929 and Enterobacter_ludwigii_UW5__.RAST.CDS.1927 and (Enterobacter_ludwigii_UW5__.RAST.CDS.2556 or Enterobacter_ludwigii_UW5__.RAST.CDS.1928) | -
Dimethyl sulfoxide reductase (Demethylmenaquinol 8) | 2-Demethylmenaquinol 8 + Dimethyl sulfoxide → 2-Demethylmenaquinone 8 + Dimethyl sulfide + H2O | cytosol | 1.8.5.3 | (Enterobacter_ludwigii_UW5__.RAST.CDS.1928 or Enterobacter_ludwigii_UW5__.RAST.CDS.2556) and Enterobacter_ludwigii_UW5__.RAST.CDS.1927 and Enterobacter_ludwigii_UW5__.RAST.CDS.1929 | -
NADH dehydrogenase (demethylmenaquinone-8 & 0 protons) | 2-Demethylmenaquinone 8 + H+ + NADH → 2-Demethylmenaquinol 8 + NAD+ | cytosol | 1.6.5.3 | Enterobacter_ludwigii_UW5__.RAST.CDS.2166 or Enterobacter_ludwigii_UW5__.RAST.CDS.2814 or Enterobacter_ludwigii_UW5__.RAST.CDS.2992 | -
Trimethylamine N-oxide reductase (demethylmenaquinol 8) | 2-Demethylmenaquinol 8 + H+ + Trimethylamine N-oxide → 2-Demethylmenaquinone 8 + H2O + trimethylamine | cytosol | 1.6.6.9 | Enterobacter_ludwigii_UW5__.RAST.CDS.1927 and Enterobacter_ludwigii_UW5__.RAST.CDS.1929 and (Enterobacter_ludwigii_UW5__.RAST.CDS.1928 or Enterobacter_ludwigii_UW5__.RAST.CDS.2556) | -